# Taurine and hypotaurine metabolism - Apis florea (little honeybee)
KEGG pathway aflr00430
Organism: Apis florea (little honeybee) (Eukaryotes > Animals > Insects > Hymenoptera)
Genes are placed on KEGG's reference pathway by orthology. The organism may not use every step.
Class: Metabolism > Metabolism of other amino acids

[Reactions]
* L-Cysteine => 3-Sulfino-L-alanine. L-Cysteine + Oxygen <=> 3-Sulfino-L-alanine (R00893, EC 1.13.11.20). Catalysed by cysteine dioxygenase: 105737315.
* L-Cysteate => Taurine. L-Cysteate <=> Taurine + CO2 (R01682, EC 4.1.1.15, 4.1.1.29). Catalysed by glutamate decarboxylase: Gad1 (100870977); sulfinoalanine decarboxylase / aspartate 1-decarboxylase: 100863799, 100868720, black (100869624).
* Taurine => 5-L-Glutamyl-taurine. (5-L-Glutamyl)-peptide + Taurine <=> Peptide + 5-L-Glutamyl-taurine (R01687, EC 2.3.2.2). Catalysed by gamma-glutamyltranspeptidase / glutathione hydrolase / leukotriene-C4 hydrolase: 100867821, 100871636.
* 3-Sulfino-L-alanine => Hypotaurine. 3-Sulfino-L-alanine <=> Hypotaurine + CO2 (R02466, EC 4.1.1.15, 4.1.1.29). Catalysed by glutamate decarboxylase: Gad1; sulfinoalanine decarboxylase / aspartate 1-decarboxylase: 100863799, 100868720, black.
* Cysteamine => Hypotaurine. Cysteamine + Oxygen <=> Hypotaurine (R02467, EC 1.13.11.19). Catalysed by cysteamine dioxygenase: 100872038.
